One subsystem of EMBL GEMs Methylococcus capsulatus str Bath, a genome-scale metabolic model of Methylococcus capsulatus str Bath: 6 reactions and 6 genes.
The model file names no subsystems; reactions are grouped by the subsystem or pathway that their identifiers have in BiGG, VMH, KEGG or MetaCyc, so a group may be only a fragment of its pathway.

reaction | equation | compartment | EC | gene rule | PMID
Agmatine deaminase | Agmatine + H2O => H+ + Ammonium + N-Carbamoylputrescine | cytosol | 3.5.3.12 | WP_010961113.1 | -
N-carbamoylputrescine amidohydrolase | 2 H+ + 2 H2O + N-Carbamoylputrescine => Bicarbonate + Ammonium + Putrescine | cytosol | - | WP_010961114.1 | -
GLYCL 2 | CO2 + 5,10-Methylenetetrahydrofolate + Nicotinamide adenine dinucleotide - reduced + Ammonium => Glycine + Nicotinamide adenine dinucleotide + 5,6,7,8-Tetrahydrofolate | cytosol | 2.1.2.10 | WP_010959711.1 | -
Carboxylic acid dissociation | CO2 + H2O <=> Carbonic acid | cytosol | - | WP_010960923.1 or WP_010961696.1 | -
Ferredoxin-nitrate reductase | 2 H+ + Nitrate + 2 Reduced ferredoxin => H2O + Nitrite + 2 Oxidized ferredoxin | cytosol | 1.7.7.2 | WP_010959935.1 | -
Nitrate reductase (Menaquinol-8) (periplasm) | Menaquinol 8 [cytosol] + Nitrate [periplasm] => Menaquinone 8 [cytosol] + H2O [periplasm] + Nitrite [periplasm] | several | 1.7.99.4 | - | -

Genes: WP_010961113.1, WP_010961114.1, WP_010959711.1, WP_010960923.1, WP_010961696.1, WP_010959935.1

Subsystem: Nitrogen metabolism